# Viral life cycle - HIV-1 - Psittacula echo (Mauritius parakeet)
KEGG pathway pech03250
Organism: Psittacula echo (Mauritius parakeet) (Eukaryotes > Animals > Birds > Psittaciformes)
Derived from the reference map by orthology, which does not show that the pathway is active here.
Only part of this genome's gene assignments is listed here.
Class: Genetic Information Processing > Information processing in viruses

## Genes
  KAT2A (308229518): histone acetyltransferase [K06062; EC 2.3.1.48]
  KAT2B (308233052): histone acetyltransferase [K06062; EC 2.3.1.48]
  MAP1A (308225521): microtubule-associated protein 1 [K10429]
  MAP1B (308232154): microtubule-associated protein 1 [K10429]
  HGS (308227178): hepatocyte growth factor-regulated tyrosine kinase substrate [K12182]
  XPO1 (308219747): exportin-1 [K14290]
  NUP153 (308233039): nuclear pore complex protein Nup153 [K14296]
  CPSF6 (308218279): cleavage and polyadenylation specificity factor subunit 6 isoform 1 [K14398]
  LOC308218965 (308218965): interferon-induced GTP-binding protein Mx [K14754]
  SAMHD1 (308226433): deoxynucleoside triphosphate triphosphohydrolase SAMHD1 [K22544; EC 3.1.5.-]
